# Novobiocin biosynthesis - Caenibius sp. WL
KEGG pathway caen00401
Organism: Caenibius sp. WL (Prokaryotes > Bacteria > Alphaproteobacteria > Caenibius)
Projected from a reference pathway through KEGG orthologs, so not all of it need apply to this organism.
Only part of this genome's gene assignments is listed here.
Class: Metabolism > Biosynthesis of other secondary metabolites

## Reactions
- L-Tyrosine <=> 3-(4-Hydroxyphenyl)pyruvate. L-Tyrosine + 2-Oxoglutarate <=> 3-(4-Hydroxyphenyl)pyruvate + L-Glutamate (R00734, EC 2.6.1.1, 2.6.1.57, 2.6.1.9). Catalysed by aspartate aminotransferase: K5X80_03210; histidinol-phosphate aminotransferase: hisC (K5X80_04880); aromatic-amino-acid transaminase: K5X80_01700.
- Prephenate => 3-(4-Hydroxyphenyl)pyruvate. Prephenate + NAD+ <=> 3-(4-Hydroxyphenyl)pyruvate + CO2 + NADH + H+ (R01728, EC 1.3.1.12). Catalysed by cyclohexadieny/prephenate dehydrogenase: K5X80_04875.
